PGSC0003DMG400034739 targets
Solanum tuberosum, PlantRegMap

Method: promoter scan with the factor's binding motif, no further support

Genes with the motif in their promoter (878):
NAC2, PGSC0003DMG400000150, PGSC0003DMG400000161, PGSC0003DMG400000167, PGSC0003DMG400000207, PGSC0003DMG400000365, PGSC0003DMG400000388, PGSC0003DMG400000446, PGSC0003DMG400000477, PGSC0003DMG400000503, PGSC0003DMG400000512, PGSC0003DMG400000618, PGSC0003DMG400000728, PGSC0003DMG400000785, PGSC0003DMG400000806, PGSC0003DMG400000807, PGSC0003DMG400001082, PGSC0003DMG400001175, PGSC0003DMG400001266, PGSC0003DMG400001528, PGSC0003DMG400001534, PGSC0003DMG400001634, PGSC0003DMG400001736, PGSC0003DMG400001741, PGSC0003DMG400001802,
PGSC0003DMG400001817, PGSC0003DMG400001969, PGSC0003DMG400001998, PGSC0003DMG400002015, PGSC0003DMG400002118, PGSC0003DMG400002127, PGSC0003DMG400002149, PGSC0003DMG400002202, PGSC0003DMG400002320, PGSC0003DMG400002483, PGSC0003DMG400002679, PGSC0003DMG400002710, PGSC0003DMG400002723, PGSC0003DMG400002729, PGSC0003DMG400002752, PGSC0003DMG400002774, PGSC0003DMG400002825, PGSC0003DMG400002942, PGSC0003DMG400003001, PGSC0003DMG400003083, PGSC0003DMG400003087, PGSC0003DMG400003129, PGSC0003DMG400003158, PGSC0003DMG400003168, PGSC0003DMG400003284,
PGSC0003DMG400003295, PGSC0003DMG400003695, PGSC0003DMG400003844, PGSC0003DMG400003960, PGSC0003DMG400003981, PGSC0003DMG400004055, PGSC0003DMG400004188, PGSC0003DMG400004247, PGSC0003DMG400004256, PGSC0003DMG400004285, PGSC0003DMG400004323, PGSC0003DMG400004356, PGSC0003DMG400004455, PGSC0003DMG400004538, PGSC0003DMG400004653, PGSC0003DMG400004662, PGSC0003DMG400004699, PGSC0003DMG400004719, PGSC0003DMG400004746, PGSC0003DMG400004807, PGSC0003DMG400004885, PGSC0003DMG400004913, PGSC0003DMG400005015, PGSC0003DMG400005017, PGSC0003DMG400005020,
PGSC0003DMG400005151, PGSC0003DMG400005172, PGSC0003DMG400005187, PGSC0003DMG400005282, PGSC0003DMG400005419, PGSC0003DMG400005460, PGSC0003DMG400005677, PGSC0003DMG400005757, PGSC0003DMG400005773, PGSC0003DMG400005795, PGSC0003DMG400005846, PGSC0003DMG400005849, PGSC0003DMG400006083, PGSC0003DMG400006171, PGSC0003DMG400006287, PGSC0003DMG400006310, PGSC0003DMG400006312, PGSC0003DMG400006486, PGSC0003DMG400006620, PGSC0003DMG400006705, PGSC0003DMG400006899, PGSC0003DMG400006918, PGSC0003DMG400006957, PGSC0003DMG400006991, PGSC0003DMG400006996,
PGSC0003DMG400007002, PGSC0003DMG400007004, PGSC0003DMG400007037, PGSC0003DMG400007076, PGSC0003DMG400007133, PGSC0003DMG400007140, PGSC0003DMG400007218, PGSC0003DMG400007230, PGSC0003DMG400007232, PGSC0003DMG400007234, PGSC0003DMG400007279, PGSC0003DMG400007282, PGSC0003DMG400007383, PGSC0003DMG400007516, PGSC0003DMG400007557, PGSC0003DMG400007622, PGSC0003DMG400007742, PGSC0003DMG400007847, PGSC0003DMG400007860, PGSC0003DMG400007890, PGSC0003DMG400008004, PGSC0003DMG400008142, PGSC0003DMG400008145, PGSC0003DMG400008168, PGSC0003DMG400008215,
PGSC0003DMG400008290, PGSC0003DMG400008304, PGSC0003DMG400008423, PGSC0003DMG400008575, PGSC0003DMG400008659, PGSC0003DMG400008667, PGSC0003DMG400008817, PGSC0003DMG400008867, PGSC0003DMG400008869, PGSC0003DMG400008940, PGSC0003DMG400009128, PGSC0003DMG400009158, PGSC0003DMG400009170, PGSC0003DMG400009373, PGSC0003DMG400009382, PGSC0003DMG400009386, PGSC0003DMG400009401, PGSC0003DMG400009499, PGSC0003DMG400009555, PGSC0003DMG400009608, PGSC0003DMG400009759, PGSC0003DMG400009765, PGSC0003DMG400009800, PGSC0003DMG400009822, PGSC0003DMG400009823,
PGSC0003DMG400009890, PGSC0003DMG400009907, PGSC0003DMG400009909, PGSC0003DMG400009957, PGSC0003DMG400009962, PGSC0003DMG400010226, PGSC0003DMG400010415, PGSC0003DMG400010519, PGSC0003DMG400010520, PGSC0003DMG400010893, PGSC0003DMG400010951, PGSC0003DMG400011011, PGSC0003DMG400011058, PGSC0003DMG400011143, PGSC0003DMG400011166, PGSC0003DMG400011216, PGSC0003DMG400011331, PGSC0003DMG400011332, PGSC0003DMG400011340, PGSC0003DMG400011379, PGSC0003DMG400011476, PGSC0003DMG400011644, PGSC0003DMG400012174, PGSC0003DMG400012184, PGSC0003DMG400012349,
PGSC0003DMG400012385, PGSC0003DMG400012457, PGSC0003DMG400012480, PGSC0003DMG400012518, PGSC0003DMG400012595, PGSC0003DMG400012601, PGSC0003DMG400012672, PGSC0003DMG400012722, PGSC0003DMG400012991, PGSC0003DMG400013019, PGSC0003DMG400013191, PGSC0003DMG400013311, PGSC0003DMG400013346, PGSC0003DMG400013357, PGSC0003DMG400013420, PGSC0003DMG400013456, PGSC0003DMG400013507, PGSC0003DMG400013697, PGSC0003DMG400013836, PGSC0003DMG400013887, PGSC0003DMG400014326, PGSC0003DMG400014419, PGSC0003DMG400014507, PGSC0003DMG400014512, PGSC0003DMG400014538,
PGSC0003DMG400014555, PGSC0003DMG400014598, PGSC0003DMG400014700, PGSC0003DMG400014907, PGSC0003DMG400015112, PGSC0003DMG400015116, PGSC0003DMG400015242, PGSC0003DMG400015427, PGSC0003DMG400015526, PGSC0003DMG400015643, PGSC0003DMG400015657, PGSC0003DMG400015724, PGSC0003DMG400015791, PGSC0003DMG400015992, PGSC0003DMG400015999, PGSC0003DMG400016004, PGSC0003DMG400016039, PGSC0003DMG400016139, PGSC0003DMG400016275, PGSC0003DMG400016306, PGSC0003DMG400016337, PGSC0003DMG400016367, PGSC0003DMG400016394, PGSC0003DMG400016415, PGSC0003DMG400016488,
PGSC0003DMG400016501, PGSC0003DMG400016673, PGSC0003DMG400016712, PGSC0003DMG400016798, PGSC0003DMG400016824, PGSC0003DMG400016880, PGSC0003DMG400016919, PGSC0003DMG400016956, PGSC0003DMG400017259, PGSC0003DMG400017283, PGSC0003DMG400017447, PGSC0003DMG400017483, PGSC0003DMG400017543, PGSC0003DMG400017749, PGSC0003DMG400017788, PGSC0003DMG400017892, PGSC0003DMG400017919, PGSC0003DMG400017957, PGSC0003DMG400017966, PGSC0003DMG400017986, PGSC0003DMG400018193, PGSC0003DMG400018251, PGSC0003DMG400018269, PGSC0003DMG400018317, PGSC0003DMG400018417,
PGSC0003DMG400018418, PGSC0003DMG400018443, PGSC0003DMG400018466, PGSC0003DMG400018492, PGSC0003DMG400018517, PGSC0003DMG400018524, PGSC0003DMG400018566, PGSC0003DMG400018569, PGSC0003DMG400018584, PGSC0003DMG400018645, PGSC0003DMG400018655, PGSC0003DMG400018665, PGSC0003DMG400018828, PGSC0003DMG400018977, PGSC0003DMG400019111, PGSC0003DMG400019271, PGSC0003DMG400019304, PGSC0003DMG400019361, PGSC0003DMG400019612, PGSC0003DMG400019669, PGSC0003DMG400019734, PGSC0003DMG400020009, PGSC0003DMG400020081, PGSC0003DMG400020209, PGSC0003DMG400020487,
PGSC0003DMG400020508, PGSC0003DMG400020592, PGSC0003DMG400020609, PGSC0003DMG400020706, PGSC0003DMG400020868, PGSC0003DMG400020936, PGSC0003DMG400020947, PGSC0003DMG400021002, PGSC0003DMG400021099, PGSC0003DMG400021123, PGSC0003DMG400021140, PGSC0003DMG400021363, PGSC0003DMG400021425, PGSC0003DMG400021443, PGSC0003DMG400021502, PGSC0003DMG400021515, PGSC0003DMG400021542, PGSC0003DMG400021591, PGSC0003DMG400021645, PGSC0003DMG400021934, PGSC0003DMG400022015, PGSC0003DMG400022016, PGSC0003DMG400022103, PGSC0003DMG400022186, PGSC0003DMG400022190,
PGSC0003DMG400022219, PGSC0003DMG400022269, PGSC0003DMG400022304, PGSC0003DMG400022356, PGSC0003DMG400022361, PGSC0003DMG400022385, PGSC0003DMG400022465, PGSC0003DMG400022512, PGSC0003DMG400022621, PGSC0003DMG400022655, PGSC0003DMG400022796, PGSC0003DMG400023003, PGSC0003DMG400023037, PGSC0003DMG400023059, PGSC0003DMG400023181, PGSC0003DMG400023240, PGSC0003DMG400023317, PGSC0003DMG400023334, PGSC0003DMG400023361, PGSC0003DMG400023371, PGSC0003DMG400023487, PGSC0003DMG400023495, PGSC0003DMG400023512, PGSC0003DMG400023521, PGSC0003DMG400023525,
PGSC0003DMG400023528, PGSC0003DMG400023564, PGSC0003DMG400023568, PGSC0003DMG400023678, PGSC0003DMG400023680, PGSC0003DMG400023689, PGSC0003DMG400023703, PGSC0003DMG400023825, PGSC0003DMG400023838, PGSC0003DMG400023869, PGSC0003DMG400023882, PGSC0003DMG400023908, PGSC0003DMG400023930, PGSC0003DMG400023935, PGSC0003DMG400024062, PGSC0003DMG400024117, PGSC0003DMG400024166, PGSC0003DMG400024335, PGSC0003DMG400024346, PGSC0003DMG400024416, PGSC0003DMG400024464, PGSC0003DMG400024520, PGSC0003DMG400024552, PGSC0003DMG400024579, PGSC0003DMG400024627,
PGSC0003DMG400024638, PGSC0003DMG400024712, PGSC0003DMG400024799, PGSC0003DMG400024908, PGSC0003DMG400025165, PGSC0003DMG400025215, PGSC0003DMG400025221, PGSC0003DMG400025254, PGSC0003DMG400025274, PGSC0003DMG400025424, PGSC0003DMG400025780, PGSC0003DMG400025781, PGSC0003DMG400025782, PGSC0003DMG400025783, PGSC0003DMG400025839, PGSC0003DMG400025847, PGSC0003DMG400025967, PGSC0003DMG400026163, PGSC0003DMG400026238, PGSC0003DMG400026284, PGSC0003DMG400026475, PGSC0003DMG400026552, PGSC0003DMG400026846, PGSC0003DMG400026921, PGSC0003DMG400026987,
PGSC0003DMG400027150, PGSC0003DMG400027183, PGSC0003DMG400027203, PGSC0003DMG400027233, PGSC0003DMG400027365, PGSC0003DMG400027405, PGSC0003DMG400027535, PGSC0003DMG400027588, PGSC0003DMG400027602, PGSC0003DMG400027733, PGSC0003DMG400027807, PGSC0003DMG400027891, PGSC0003DMG400027929, PGSC0003DMG400028038, PGSC0003DMG400028125, PGSC0003DMG400028209, PGSC0003DMG400028247, PGSC0003DMG400028315, PGSC0003DMG400028318, PGSC0003DMG400028355, PGSC0003DMG400028384, PGSC0003DMG400028480, PGSC0003DMG400028491, PGSC0003DMG400028502, PGSC0003DMG400028735,
PGSC0003DMG400029152, PGSC0003DMG400029266, PGSC0003DMG400029273, PGSC0003DMG400029290, PGSC0003DMG400029315, PGSC0003DMG400029387, PGSC0003DMG400029548, PGSC0003DMG400029571, PGSC0003DMG400029655, PGSC0003DMG400029701, PGSC0003DMG400029787, PGSC0003DMG400029851, PGSC0003DMG400029878, PGSC0003DMG400029965, PGSC0003DMG400030048, PGSC0003DMG400030052, PGSC0003DMG400030089, PGSC0003DMG400030409, PGSC0003DMG400030520, PGSC0003DMG400030539, PGSC0003DMG400030571, PGSC0003DMG400030597, PGSC0003DMG400030707, PGSC0003DMG400030721, PGSC0003DMG400030760,
PGSC0003DMG400030976, PGSC0003DMG400031074, PGSC0003DMG400031101, PGSC0003DMG400031150, PGSC0003DMG400031151, PGSC0003DMG400031355, PGSC0003DMG400031373, PGSC0003DMG400031789, PGSC0003DMG400031812, PGSC0003DMG400032128, PGSC0003DMG400032145, PGSC0003DMG400032208, PGSC0003DMG400032276, PGSC0003DMG400032567, PGSC0003DMG400033048, PGSC0003DMG400033639, PGSC0003DMG400034320, PGSC0003DMG400034368, PGSC0003DMG400034400, PGSC0003DMG400034439, PGSC0003DMG400034514, PGSC0003DMG400034535, PGSC0003DMG400034660, PGSC0003DMG400034688, PGSC0003DMG400034707,
PGSC0003DMG400034747, PGSC0003DMG400034867, PGSC0003DMG400034869, PGSC0003DMG400034894, PGSC0003DMG400034905, PGSC0003DMG400034913, PGSC0003DMG400034950, PGSC0003DMG400034993, PGSC0003DMG400035011, PGSC0003DMG400035022, PGSC0003DMG400035027, PGSC0003DMG400035146, PGSC0003DMG400035153, PGSC0003DMG400035202, PGSC0003DMG400035293, PGSC0003DMG400035299, PGSC0003DMG400035308, PGSC0003DMG400035313, PGSC0003DMG400035349, PGSC0003DMG400035352, PGSC0003DMG400035384, PGSC0003DMG400035437, PGSC0003DMG400035470, PGSC0003DMG400035477, PGSC0003DMG400035482,
PGSC0003DMG400035489, PGSC0003DMG400035524, PGSC0003DMG400035549, PGSC0003DMG400035566, PGSC0003DMG400035581, PGSC0003DMG400035592, PGSC0003DMG400035690, PGSC0003DMG400035696, PGSC0003DMG400035725, PGSC0003DMG400035750, PGSC0003DMG400035788, PGSC0003DMG400035791, PGSC0003DMG400035800, PGSC0003DMG400035834, PGSC0003DMG400035883, PGSC0003DMG400035960, PGSC0003DMG400035964, PGSC0003DMG400036039, PGSC0003DMG400036076, PGSC0003DMG400036089, PGSC0003DMG400036113, PGSC0003DMG400036138, PGSC0003DMG400036139, PGSC0003DMG400036220, PGSC0003DMG400036233,
PGSC0003DMG400036249, PGSC0003DMG400036307, PGSC0003DMG400036362, PGSC0003DMG400036402, PGSC0003DMG400036409, PGSC0003DMG400036454, PGSC0003DMG400036479, PGSC0003DMG400036543, PGSC0003DMG400036558, PGSC0003DMG400036590, PGSC0003DMG400036707, PGSC0003DMG400036737, PGSC0003DMG400036753, PGSC0003DMG400036805, PGSC0003DMG400036886, PGSC0003DMG400036999, PGSC0003DMG400037001, PGSC0003DMG400037005, PGSC0003DMG400037059, PGSC0003DMG400037062, PGSC0003DMG400037089, PGSC0003DMG400037128, PGSC0003DMG400037147, PGSC0003DMG400037189, PGSC0003DMG400037214,
PGSC0003DMG400037285, PGSC0003DMG400037289, PGSC0003DMG400037293, PGSC0003DMG400037357, PGSC0003DMG400037452, PGSC0003DMG400037524, PGSC0003DMG400037539, PGSC0003DMG400037548, PGSC0003DMG400037669, PGSC0003DMG400037677, PGSC0003DMG400037685, PGSC0003DMG400037690, PGSC0003DMG400037703, PGSC0003DMG400037741, PGSC0003DMG400037810, PGSC0003DMG400037847, PGSC0003DMG400037890, PGSC0003DMG400037901, PGSC0003DMG400037904, PGSC0003DMG400038022, PGSC0003DMG400038045, PGSC0003DMG400038085, PGSC0003DMG400038112, PGSC0003DMG400038114, PGSC0003DMG400038162,
PGSC0003DMG400038263, PGSC0003DMG400038282, PGSC0003DMG400038349, PGSC0003DMG400038416, PGSC0003DMG400038460, PGSC0003DMG400038468, PGSC0003DMG400038483, PGSC0003DMG400038486, PGSC0003DMG400038517, PGSC0003DMG400038605, PGSC0003DMG400038614, PGSC0003DMG400038657, PGSC0003DMG400038667, PGSC0003DMG400038677, PGSC0003DMG400038683, PGSC0003DMG400038689, PGSC0003DMG400038764, PGSC0003DMG400038767, PGSC0003DMG400038777, PGSC0003DMG400038833, PGSC0003DMG400038891, PGSC0003DMG400038931, PGSC0003DMG400038935, PGSC0003DMG400038983, PGSC0003DMG400038990,
PGSC0003DMG400039074, PGSC0003DMG400039107, PGSC0003DMG400039128, PGSC0003DMG400039140, PGSC0003DMG400039192, PGSC0003DMG400039196, PGSC0003DMG400039198, PGSC0003DMG400039215, PGSC0003DMG400039265, PGSC0003DMG400039273, PGSC0003DMG400039278, PGSC0003DMG400039297, PGSC0003DMG400039380, PGSC0003DMG400039436, PGSC0003DMG400039473, PGSC0003DMG400039538, PGSC0003DMG400039555, PGSC0003DMG400039577, PGSC0003DMG400039580, PGSC0003DMG400039595, PGSC0003DMG400039601, PGSC0003DMG400039605, PGSC0003DMG400039610, PGSC0003DMG400039717, PGSC0003DMG400039732,
PGSC0003DMG400039788, PGSC0003DMG400039791, PGSC0003DMG400039890, PGSC0003DMG400039931, PGSC0003DMG400039949, PGSC0003DMG400040013, PGSC0003DMG400040045, PGSC0003DMG400040219, PGSC0003DMG400040256, PGSC0003DMG400040265, PGSC0003DMG400040268, PGSC0003DMG400040271, PGSC0003DMG400040306, PGSC0003DMG400040353, PGSC0003DMG400040438, PGSC0003DMG400040449, PGSC0003DMG400040468, PGSC0003DMG400040499, PGSC0003DMG400040533, PGSC0003DMG400040549, PGSC0003DMG400040553, PGSC0003DMG400040576, PGSC0003DMG400040584, PGSC0003DMG400040598, PGSC0003DMG400040632,
PGSC0003DMG400040691, PGSC0003DMG400040806, PGSC0003DMG400040823, PGSC0003DMG400040862, PGSC0003DMG400040882, PGSC0003DMG400040921, PGSC0003DMG400041053, PGSC0003DMG400041070, PGSC0003DMG400041117, PGSC0003DMG400041127, PGSC0003DMG400041221, PGSC0003DMG400041286, PGSC0003DMG400041334, PGSC0003DMG400041423, PGSC0003DMG400041428, PGSC0003DMG400041442, PGSC0003DMG400041445, PGSC0003DMG400041453, PGSC0003DMG400041459, PGSC0003DMG400041550, PGSC0003DMG400041563, PGSC0003DMG400041610, PGSC0003DMG400041712, PGSC0003DMG400041720, PGSC0003DMG400041796,
PGSC0003DMG400041833, PGSC0003DMG400041845, PGSC0003DMG400041904, PGSC0003DMG400041962, PGSC0003DMG400041985, PGSC0003DMG400042143, PGSC0003DMG400042170, PGSC0003DMG400042177, PGSC0003DMG400042286, PGSC0003DMG400042338, PGSC0003DMG400042379, PGSC0003DMG400042392, PGSC0003DMG400042468, PGSC0003DMG400042533, PGSC0003DMG400042534, PGSC0003DMG400042538, PGSC0003DMG400042572, PGSC0003DMG400042595, PGSC0003DMG400042597, PGSC0003DMG400042613, PGSC0003DMG400042619, PGSC0003DMG400042623, PGSC0003DMG400042624, PGSC0003DMG400042637, PGSC0003DMG400042664,
PGSC0003DMG400042696, PGSC0003DMG400042716, PGSC0003DMG400042785, PGSC0003DMG400042802, PGSC0003DMG400042822, PGSC0003DMG400042824, PGSC0003DMG400042865, PGSC0003DMG400042874, PGSC0003DMG400042900, PGSC0003DMG400042939, PGSC0003DMG400042974, PGSC0003DMG400042981, PGSC0003DMG400042983, PGSC0003DMG400042988, PGSC0003DMG400043005, PGSC0003DMG400043090, PGSC0003DMG400043119, PGSC0003DMG400043141, PGSC0003DMG400043159, PGSC0003DMG400043194, PGSC0003DMG400043205, PGSC0003DMG400043213, PGSC0003DMG400043219, PGSC0003DMG400043270, PGSC0003DMG400043294,
PGSC0003DMG400043295, PGSC0003DMG400043378, PGSC0003DMG400043400, PGSC0003DMG400043440, PGSC0003DMG400043495, PGSC0003DMG400043502, PGSC0003DMG400043543, PGSC0003DMG400043549, PGSC0003DMG400043582, PGSC0003DMG400043621, PGSC0003DMG400043628, PGSC0003DMG400043645, PGSC0003DMG400043646, PGSC0003DMG400043679, PGSC0003DMG400043681, PGSC0003DMG400043720, PGSC0003DMG400043735, PGSC0003DMG400043787, PGSC0003DMG400043796, PGSC0003DMG400043834, PGSC0003DMG400043898, PGSC0003DMG400043953, PGSC0003DMG400043975, PGSC0003DMG400043976, PGSC0003DMG400043980,
PGSC0003DMG400044076, PGSC0003DMG400044118, PGSC0003DMG400044127, PGSC0003DMG400044183, PGSC0003DMG400044228, PGSC0003DMG400044256, PGSC0003DMG400044420, PGSC0003DMG400044481, PGSC0003DMG400044498, PGSC0003DMG400044516, PGSC0003DMG400044541, PGSC0003DMG400044562, PGSC0003DMG400044593, PGSC0003DMG400044848, PGSC0003DMG400044931, PGSC0003DMG400045008, PGSC0003DMG400045009, PGSC0003DMG400045016, PGSC0003DMG400045021, PGSC0003DMG400045029, PGSC0003DMG400045069, PGSC0003DMG400045109, PGSC0003DMG400045134, PGSC0003DMG400045157, PGSC0003DMG400045203,
PGSC0003DMG400045279, PGSC0003DMG400045308, PGSC0003DMG400045336, PGSC0003DMG400045354, PGSC0003DMG400045404, PGSC0003DMG400045412, PGSC0003DMG400045415, PGSC0003DMG400045438, PGSC0003DMG400045495, PGSC0003DMG400045531, PGSC0003DMG400045538, PGSC0003DMG400045550, PGSC0003DMG400045555, PGSC0003DMG400045558, PGSC0003DMG400045562, PGSC0003DMG400045563, PGSC0003DMG400045572, PGSC0003DMG400045677, PGSC0003DMG400045706, PGSC0003DMG400045709, PGSC0003DMG400045724, PGSC0003DMG400045760, PGSC0003DMG400045794, PGSC0003DMG400045801, PGSC0003DMG400045878,
PGSC0003DMG400045893, PGSC0003DMG400045954, PGSC0003DMG400045966, PGSC0003DMG400046013, PGSC0003DMG400046072, PGSC0003DMG400046076, PGSC0003DMG400046103, PGSC0003DMG400046130, PGSC0003DMG400046158, PGSC0003DMG400046167, PGSC0003DMG400046184, PGSC0003DMG400046195, PGSC0003DMG400046218, PGSC0003DMG400046347, PGSC0003DMG400046362, PGSC0003DMG400046376, PGSC0003DMG400046390, PGSC0003DMG400046406, PGSC0003DMG400046438, PGSC0003DMG400046448, PGSC0003DMG400046511, PGSC0003DMG400046512, PGSC0003DMG400046513, PGSC0003DMG400046528, PGSC0003DMG400046587,
PGSC0003DMG400046659, PGSC0003DMG400046715, PGSC0003DMG400046780, PGSC0003DMG400046789, PGSC0003DMG400046792, PGSC0003DMG400046818, PGSC0003DMG400046824, PGSC0003DMG400046842, PGSC0003DMG400046862, PGSC0003DMG400046889, PGSC0003DMG400046894, PGSC0003DMG400046951, PGSC0003DMG400046979, PGSC0003DMG400047048, PGSC0003DMG400047113, PGSC0003DMG400047132, PGSC0003DMG400047185, PGSC0003DMG400047268, PGSC0003DMG401000083, PGSC0003DMG401002349, PGSC0003DMG401002514, PGSC0003DMG401002701, PGSC0003DMG401004368, PGSC0003DMG401005658, PGSC0003DMG401006099,
PGSC0003DMG401006284, PGSC0003DMG401011138, PGSC0003DMG401013630, PGSC0003DMG401013914, PGSC0003DMG401013923, PGSC0003DMG401014601, PGSC0003DMG401015009, PGSC0003DMG401016399, PGSC0003DMG401017193, PGSC0003DMG401018896, PGSC0003DMG401019261, PGSC0003DMG401021876, PGSC0003DMG401023845, PGSC0003DMG401025318, PGSC0003DMG401026432, PGSC0003DMG401027015, PGSC0003DMG401027166, PGSC0003DMG401027256, PGSC0003DMG401030325, PGSC0003DMG401030493, PGSC0003DMG402000111, PGSC0003DMG402000346, PGSC0003DMG402000528, PGSC0003DMG402001828, PGSC0003DMG402002177,
PGSC0003DMG402004803, PGSC0003DMG402005658, PGSC0003DMG402006332, PGSC0003DMG402007838, PGSC0003DMG402010047, PGSC0003DMG402010558, PGSC0003DMG402011001, PGSC0003DMG402012803, PGSC0003DMG402014825, PGSC0003DMG402018347, PGSC0003DMG402019891, PGSC0003DMG402021239, PGSC0003DMG402021989, PGSC0003DMG402023533, PGSC0003DMG402023866, PGSC0003DMG402024163, PGSC0003DMG402026149, PGSC0003DMG402026447, PGSC0003DMG402028319, PGSC0003DMG402028588, PGSC0003DMG402028807, PGSC0003DMG402028829, PGSC0003DMG402029312, PGSC0003DMG402031052, PGSC0003DMG403005999,
PGSC0003DMG403018696, PGSC0003DMG404025785, TSF
